CDP-diacylglycerol biosynthesis in Prevotella histicola F0411

Class: Phospholipid metabolism. Proteins placed by automatic annotation (unreviewed entries).

Sub-pathway: CDP-diacylglycerol from sn-glycerol 3-phosphate
Step 3 of 3: phosphatidate cytidylyltransferase (EC 2.7.7.41). Genes: HMPREF9138_02186 (G6AJA9)
  a 1,2-diacyl-sn-glycero-3-phosphate + CTP + H(+) = a CDP-1,2-diacyl-sn-glycerol + diphosphate [RHEA:16229]
